Organism: Nereida ignava. Proteins placed by automatic annotation (unreviewed entries).

Member: enoyl-[acyl-carrier-protein] reductase (NADH) (EC 1.3.1.9). Genes: fabI_1 (NIG5292_00058, A0A0U1NH13), fabI_2 (NIG5292_02000, A0A0U1NN73)
  a 2,3-saturated acyl-[ACP] + NAD(+) = a (2E)-enoyl-[ACP] + NADH + H(+) [RHEA:10240]
Member: beta-ketoacyl-[acyl-carrier-protein] synthase III (EC 2.3.1.180). Genes: fabH_1 (NIG5292_00100, A0A0U1NH59)
  malonyl-[ACP] + acetyl-CoA + H(+) = 3-oxobutanoyl-[ACP] + CO2 + CoA [RHEA:12080]
Member: 3-hydroxyacyl-[acyl-carrier-protein] dehydratase (EC 4.2.1.59). Genes: fabA (NIG5292_01998, A0A0U1NMI7)
  a (3R)-hydroxyacyl-[ACP] = a (2E)-enoyl-[ACP] + H2O [RHEA:13097]
Member: 3-oxoacyl-[acyl-carrier-protein] reductase (EC 1.1.1.100). Genes: fabG_1 (NIG5292_00124, A0A0U1NHV6)
  a (3R)-hydroxyacyl-[ACP] + NADP(+) = a 3-oxoacyl-[ACP] + NADPH + H(+) [RHEA:17397]
Member: beta-ketoacyl-[acyl-carrier-protein] synthase I (EC 2.3.1.41); beta-ketoacyl-[acyl-carrier-protein] synthase II (EC 2.3.1.179). Genes: fabF_1 (NIG5292_00126, A0A0U1NH96)
  a fatty acyl-[ACP] + malonyl-[ACP] + H(+) = a 3-oxoacyl-[ACP] + holo-[ACP] + CO2 [RHEA:22836]
  (9Z)-hexadecenoyl-[ACP] + malonyl-[ACP] + H(+) = 3-oxo-(11Z)-octadecenoyl-[ACP] + holo-[ACP] + CO2 [RHEA:55040]
Other members. Genes: acpP_1 (NIG5292_00125, A0A0U1NH95), accB (NIG5292_02643, A0A0U1NPC7)

Pathway: fatty acid biosynthesis (lipid metabolism) in Nereida ignava.
